Pathway: C5-Branched dibasic acid metabolism - Streptococcus nidrosiense
KEGG pathway snid00660
Organism: Streptococcus nidrosiense (Prokaryotes > Bacteria > Bacilli > Streptococcus)
Genes are placed on KEGG's reference pathway by orthology. The organism may not use every step.
Only part of this genome's gene assignments is listed here.
Class: Metabolism > Carbohydrate metabolism

Isoleucine biosynthesis, pyruvate => 2-oxobutanoate (module M00535, partly present):
Step 1: Pyruvate => (R)-2-Methylmalate. Reaction R07399.
Step 2: (R)-2-Methylmalate <=> 2-Methylmaleate. (R)-2-Methylmalate <=> 2-Methylmaleate + H2O (R03896, EC 4.2.1.35). Catalysed by 3-isopropylmalate/(R)-2-methylmalate dehydratase large subunit: leuC (AAFQ93_07330); 3-isopropylmalate/(R)-2-methylmalate dehydratase small subunit: leuD (AAFQ93_07325).
Step 3: 2-Methylmaleate <=> D-erythro-3-Methylmalate. 2-Methylmaleate + H2O <=> D-erythro-3-Methylmalate (R03898, EC 4.2.1.35). Catalysed by 3-isopropylmalate/(R)-2-methylmalate dehydratase large subunit: leuC; 3-isopropylmalate/(R)-2-methylmalate dehydratase small subunit: leuD.
Step 4: D-erythro-3-Methylmalate <=> 2-Oxobutanoate. 2-Oxobutanoate + CO2 + NADH + H+ <=> D-erythro-3-Methylmalate + NAD+ (R00994, EC 1.1.1.85). Catalysed by 3-isopropylmalate dehydrogenase: leuB (AAFQ93_07340).

Further reactions:
Pyruvate => (S)-2-Acetolactate. (S)-2-Acetolactate + CO2 <=> 2 Pyruvate (R00226, EC 2.2.1.6). Catalysed by acetolactate synthase I/II/III large subunit: AAFQ93_04200; acetolactate synthase I/III small subunit: ilvN (AAFQ93_04205).
(S)-2-Acetolactate => (R)-Acetoin. (S)-2-Acetolactate <=> (R)-Acetoin + CO2 (R02948, EC 4.1.1.5). Catalysed by acetolactate decarboxylase: budA (AAFQ93_05550).
